Organism: Homo sapiens
Evidence: text mining, prediction, high-throughput screens or automatic expansion of pathway diagrams; not curated as such by hand

Text-mined or predicted regulation:
GATA1 (Erythroid transcription factor) induces transcription of [this gene product] [GEREDB; PMID 16225938]
GLI1 (Transcription activator GLI1) induces transcription of [this gene product] [TFactS, DoRothEA confidence D; PMID 18924150]
SP3 (Transcription factor Sp3) induces transcription of [this gene product] [ExTRI; PMID 12519783]
Transcription factors without a cited paper, each regulates transcription of [this gene product]: ATF1 [RegNetwork, TRED, DoRothEA confidence D]; CEBPA, CTCF, ESR1, FOS, FOXA1, FOXP1, HNF4A, MITF, STAT1 [PAZAR, DoRothEA confidence D]; CLOCK, CREM, CTCFL, ERG, FLI1, FOXP2, GABPA, HMGN3, HSF1, KDM5B, MAF, MBD2, MBD3, MNT, MYCN, NR2F1, PAX5, PRDM14, RARA, RELB, SETDB1, TFAP4, ZEB1, ZNF592 [ReMap, DoRothEA confidence D]; SREBF2, TP63, ZBTB7A [HOCOMOCO, ReMap, DoRothEA confidence C]; TCF3 [ARACNe-GTEx, ReMap, DoRothEA confidence C]; TFAP2C [JASPAR, PAZAR, DoRothEA confidence C]

Target: SLC19A1
Identifier: P41440
Protein name: Reduced folate transporter